Fatty acid oxidation in Lachnospiraceae nov ERR1203972
Subsystem of AGORA2 Lachnospiraceae nov ERR1203972, a genome-scale metabolic model of Lachnospiraceae nov ERR1203972, version 2.01. It holds 9 reactions and 5 genes.
Reactions are grouped by the subsystem they have in other AGORA2 strains.

- Acetyl-CoA + Butanoyl-CoA <=> 3-Oxohexanoyl-CoA + CoA in the cytoplasm. acetyl-CoA C-acyltransferase (butanoyl-CoA) (r) (EC 2.3.1.16), encoded by ERR1203972.contigs.RAST.CDS.1476 or ERR1203972.contigs.RAST.CDS.1476.
- Acetyl-CoA + Hexanoyl-CoA (n-C6:0CoA) <=> 3-Oxooctanoyl-CoA + CoA in the cytoplasm. acetyl-CoA C-acyltransferase (hexanoyl-CoA) (r) (EC 2.3.1.16), encoded by ERR1203972.contigs.RAST.CDS.1476.
- Acetyl-CoA + Octanoyl-CoA (n-C8:0CoA) <=> 3-Oxodecanoyl-CoA + CoA in the cytoplasm. acetyl-CoA C-acyltransferase (octanoyl-CoA) (r) (EC 2.3.1.16), encoded by ERR1203972.contigs.RAST.CDS.1476.
- Acetyl-CoA + Decanoyl-CoA (n-C10:0CoA) <=> 3-Oxododecanoyl-CoA + CoA in the cytoplasm. acetyl-CoA C-acyltransferase (decanoyl-CoA) (r) (EC 2.3.1.16), encoded by ERR1203972.contigs.RAST.CDS.1476.
- Acetyl-CoA + Dodecanoyl-CoA (n-C12:0CoA) <=> 3-Oxotetradecanoyl-CoA + CoA in the cytoplasm. acetyl-CoA C-acyltransferase (dodecanoyl-CoA) (r) (EC 2.3.1.16), encoded by ERR1203972.contigs.RAST.CDS.1476.
- Acetyl-CoA + Tetradecanoyl-CoA (n-C14:0CoA) <=> 3-oxopalmitoyl-CoA(4-) + CoA in the cytoplasm. acetyl-CoA C-acyltransferase (tetradecanoyl-CoA) (r) (EC 2.3.1.16), encoded by ERR1203972.contigs.RAST.CDS.1476.
- Acetyl-CoA + ATP + Bicarbonate => ADP + H+ + Malonyl-CoA + phosphate in the cytoplasm. Acetyl Coenzyme A Carboxylase (EC 6.4.1.2), encoded by ERR1203972.contigs.RAST.CDS.1762.
- acyl carrier protein + Malonyl-CoA <=> CoA + Malonyl-[acyl-carrier protein] in the cytoplasm. Malonyl Coenzyme A-Acp Transacylase (EC 2.3.1.85), encoded by ERR1203972.contigs.RAST.CDS.385.
- acyl carrier protein + Acetyl-CoA <=> Acetyl-ACP + CoA in the cytoplasm. Acetyl Coenzyme A Acp Transacylase (EC 2.3.1.38), encoded by ERR1203972.contigs.RAST.CDS.387 and ERR1203972.contigs.RAST.CDS.382.